Regulon: GSVIVG01028540001 targets
Species: Vitis vinifera
Database: PlantRegMap
Method: promoter scan with the factor's binding motif, no further support

Genes with the motif in their promoter (405):
GSVIVG01020193001, GSVIVG01030479001, GSVIVG01001455001, GSVIVG01037596001, GSVIVG01012833001, GSVIVG01008404001, GSVIVG01003988001, GSVIVG01007630001, GSVIVG01026431001, GSVIVG01020048001, GSVIVG01009166001, GSVIVG01011367001, GSVIVG01018358001, GSVIVG01021362001, GSVIVG01005921001, GSVIVG01017227001, GSVIVG01031163001, GSVIVG01001400001, GSVIVG01021429001, GSVIVG01019899001, GSVIVG01001759001, GSVIVG01013801001, GSVIVG01009124001, GSVIVG01019149001, GSVIVG01026906001,
GSVIVG01029908001, GSVIVG01033534001, GSVIVG01008459001, GSVIVG01031906001, GSVIVG01010993001, GSVIVG01022938001, GSVIVG01032831001, GSVIVG01000364001, GSVIVG01021061001, GSVIVG01033461001, GSVIVG01019646001, GSVIVG01011791001, GSVIVG01011902001, GSVIVG01001841001, GSVIVG01032263001, GSVIVG01016667001, GSVIVG01025146001, GSVIVG01011394001, GSVIVG01028337001, GSVIVG01033117001, GSVIVG01023232001, GSVIVG01017856001, GSVIVG01025645001, GSVIVG01029909001, GSVIVG01023925001,
GSVIVG01034731001, GSVIVG01034633001, GSVIVG01000230001, GSVIVG01014228001, GSVIVG01025087001, GSVIVG01019674001, GSVIVG01024400001, GSVIVG01026024001, GSVIVG01018028001, GSVIVG01028225001, GSVIVG01007641001, GSVIVG01017284001, GSVIVG01025496001, GSVIVG01004806001, GSVIVG01034900001, GSVIVG01008080001, GSVIVG01010363001, GSVIVG01030041001, GSVIVG01028077001, GSVIVG01035692001, GSVIVG01020001001, GSVIVG01019543001, GSVIVG01033236001, GSVIVG01033147001, GSVIVG01022027001,
GSVIVG01023303001, GSVIVG01029761001, GSVIVG01009368001, GSVIVG01022347001, GSVIVG01021264001, GSVIVG01000569001, GSVIVG01027863001, GSVIVG01032799001, GSVIVG01024506001, GSVIVG01022935001, GSVIVG01008976001, GSVIVG01004708001, GSVIVG01038120001, GSVIVG01008335001, GSVIVG01005303001, GSVIVG01002509001, GSVIVG01007555001, GSVIVG01009549001, GSVIVG01024088001, GSVIVG01033259001, GSVIVG01016248001, GSVIVG01015816001, GSVIVG01025217001, GSVIVG01006054001, GSVIVG01020738001,
GSVIVG01005145001, GSVIVG01013916001, GSVIVG01032239001, GSVIVG01033098001, GSVIVG01016464001, GSVIVG01032575001, GSVIVG01032578001, GSVIVG01026418001, GSVIVG01014916001, GSVIVG01016214001, GSVIVG01034194001, GSVIVG01035262001, GSVIVG01016215001, GSVIVG01032768001, GSVIVG01008002001, GSVIVG01010202001, GSVIVG01032839001, GSVIVG01012124001, GSVIVG01015919001, GSVIVG01016437001, GSVIVG01020737001, GSVIVG01034179001, GSVIVG01031474001, GSVIVG01013683001, GSVIVG01030757001,
GSVIVG01012035001, GSVIVG01029484001, GSVIVG01009843001, GSVIVG01019420001, GSVIVG01027577001, GSVIVG01010196001, GSVIVG01025440001, GSVIVG01017210001, GSVIVG01015159001, GSVIVG01000459001, GSVIVG01029336001, GSVIVG01032961001, GSVIVG01017617001, GSVIVG01012148001, GSVIVG01010272001, GSVIVG01038055001, GSVIVG01003310001, GSVIVG01011424001, GSVIVG01006576001, GSVIVG01015767001, GSVIVG01007915001, GSVIVG01016312001, GSVIVG01014661001, GSVIVG01012878001, GSVIVG01012572001,
GSVIVG01026157001, GSVIVG01017731001, GSVIVG01013735001, GSVIVG01029029001, GSVIVG01016295001, GSVIVG01012698001, GSVIVG01006159001, GSVIVG01008975001, GSVIVG01031491001, GSVIVG01007683001, GSVIVG01017559001, GSVIVG01015508001, GSVIVG01034490001, GSVIVG01020795001, GSVIVG01026443001, GSVIVG01007042001, GSVIVG01030751001, GSVIVG01013771001, GSVIVG01016313001, GSVIVG01031980001, GSVIVG01019052001, GSVIVG01025658001, GSVIVG01027930001, GSVIVG01025365001, GSVIVG01032424001,
GSVIVG01009548001, GSVIVG01005167001, GSVIVG01025925001, GSVIVG01031266001, GSVIVG01013663001, GSVIVG01024832001, GSVIVG01035131001, GSVIVG01012964001, GSVIVG01021700001, GSVIVG01004803001, GSVIVG01029559001, GSVIVG01020380001, GSVIVG01009900001, GSVIVG01003766001, GSVIVG01028485001, GSVIVG01000055001, GSVIVG01038078001, GSVIVG01005278001, GSVIVG01033769001, GSVIVG01011840001, GSVIVG01006902001, GSVIVG01019659001, GSVIVG01003584001, GSVIVG01019047001, GSVIVG01034548001,
GSVIVG01011485001, GSVIVG01030915001, GSVIVG01031292001, GSVIVG01033338001, GSVIVG01021243001, GSVIVG01013586001, GSVIVG01006951001, GSVIVG01016702001, GSVIVG01009972001, GSVIVG01008092001, GSVIVG01029865001, GSVIVG01017026001, GSVIVG01017304001, GSVIVG01013196001, GSVIVG01000831001, GSVIVG01007845001, GSVIVG01028165001, GSVIVG01030818001, GSVIVG01016964001, GSVIVG01009304001, GSVIVG01006630001, GSVIVG01014450001, GSVIVG01010078001, GSVIVG01038246001, GSVIVG01036477001,
GSVIVG01019110001, GSVIVG01020928001, GSVIVG01011227001, GSVIVG01009741001, GSVIVG01004383001, GSVIVG01034286001, GSVIVG01019780001, GSVIVG01011636001, GSVIVG01034717001, GSVIVG01027662001, GSVIVG01028857001, GSVIVG01016982001, GSVIVG01025784001, GSVIVG01031010001, GSVIVG01031323001, GSVIVG01006266001, GSVIVG01029566001, GSVIVG01030631001, GSVIVG01009550001, GSVIVG01024574001, GSVIVG01011696001, GSVIVG01025515001, GSVIVG01000959001, GSVIVG01011719001, GSVIVG01011628001,
GSVIVG01009981001, GSVIVG01023450001, GSVIVG01018391001, GSVIVG01034068001, GSVIVG01017046001, GSVIVG01019614001, GSVIVG01029483001, GSVIVG01035650001, GSVIVG01001597001, GSVIVG01035256001, GSVIVG01023190001, GSVIVG01029613001, GSVIVG01000126001, GSVIVG01029053001, GSVIVG01030040001, GSVIVG01031619001, GSVIVG01032466001, GSVIVG01004016001, GSVIVG01018415001, GSVIVG01021293001, GSVIVG01008120001, GSVIVG01036382001, GSVIVG01007265001, GSVIVG01025589001, GSVIVG01032139001,
GSVIVG01017986001, GSVIVG01000808001, GSVIVG01007777001, GSVIVG01010807001, GSVIVG01030247001, GSVIVG01017404001, GSVIVG01031072001, GSVIVG01022936001, GSVIVG01030420001, GSVIVG01026370001, GSVIVG01002344001, GSVIVG01026680001, GSVIVG01009061001, GSVIVG01028341001, GSVIVG01009547001, GSVIVG01030083001, GSVIVG01011382001, GSVIVG01033594001, GSVIVG01025519001, GSVIVG01001185001, GSVIVG01009998001, GSVIVG01012224001, GSVIVG01008827001, GSVIVG01021699001, GSVIVG01024359001,
GSVIVG01017407001, GSVIVG01000129001, GSVIVG01036801001, GSVIVG01021456001, GSVIVG01033460001, GSVIVG01017418001, GSVIVG01027515001, GSVIVG01001745001, GSVIVG01019396001, GSVIVG01025785001, GSVIVG01033537001, GSVIVG01029603001, GSVIVG01021309001, GSVIVG01016286001, GSVIVG01013313001, GSVIVG01030250001, GSVIVG01025252001, GSVIVG01021954001, GSVIVG01023966001, GSVIVG01017020001, GSVIVG01035882001, GSVIVG01006764001, GSVIVG01022524001, GSVIVG01003219001, GSVIVG01032481001,
GSVIVG01011366001, GSVIVG01032155001, GSVIVG01015058001, GSVIVG01010833001, GSVIVG01018180001, GSVIVG01029152001, GSVIVG01038447001, GSVIVG01023300001, GSVIVG01000134001, GSVIVG01028540001, GSVIVG01008100001, GSVIVG01018990001, GSVIVG01027995001, GSVIVG01034324001, GSVIVG01035424001, GSVIVG01016324001, GSVIVG01030407001, GSVIVG01015672001, GSVIVG01018803001, GSVIVG01030456001, GSVIVG01009440001, GSVIVG01027904001, GSVIVG01003443001, GSVIVG01000648001, GSVIVG01015025001,
GSVIVG01038629001, GSVIVG01007038001, GSVIVG01028066001, GSVIVG01011423001, GSVIVG01023732001, GSVIVG01009989001, GSVIVG01028160001, GSVIVG01021197001, GSVIVG01017017001, GSVIVG01021125001, GSVIVG01021237001, GSVIVG01029724001, GSVIVG01018600001, GSVIVG01013344001, GSVIVG01021035001, GSVIVG01001760001, GSVIVG01019468001, GSVIVG01026614001, GSVIVG01032943001, GSVIVG01035504001, GSVIVG01003309001, GSVIVG01001173001, GSVIVG01001094001, GSVIVG01009183001, GSVIVG01025184001,
GSVIVG01021232001, GSVIVG01010682001, GSVIVG01016586001, GSVIVG01008311001, GSVIVG01026473001, GSVIVG01016570001, GSVIVG01020687001, GSVIVG01020401001, GSVIVG01023295001, GSVIVG01004438001, GSVIVG01016911001, GSVIVG01025805001, GSVIVG01038007001, GSVIVG01020255001, GSVIVG01009420001, GSVIVG01030458001, GSVIVG01020733001, GSVIVG01034941001, GSVIVG01019259001, GSVIVG01025710001, GSVIVG01024206001, GSVIVG01017505001, GSVIVG01037914001, GSVIVG01017399001, GSVIVG01031317001,
GSVIVG01036092001, GSVIVG01026688001, GSVIVG01037299001, GSVIVG01015830001, GSVIVG01019761001
